A KEGG organism pathway
Organism: Actinoplanes sichuanensis (Prokaryotes > Bacteria > Actinomycetota > Actinoplanes)
Projected from a reference pathway through KEGG orthologs, so not all of it need apply to this organism.

Reactions:
- 3-Hydroxy-3-(4-methylpent-3-en-1-yl)glutaryl-CoA => 7-Methyl-3-oxo-6-octenoyl-CoA. 3-Hydroxy-3-(4-methylpent-3-en-1-yl)glutaryl-CoA <=> 7-Methyl-3-oxo-6-octenoyl-CoA + Acetate (R08090, EC 4.1.3.4). Catalysed by hydroxymethylglutaryl-CoA lyase: Q0Z83_087860, Q0Z83_063230.
- 7-Methyl-3-oxo-6-octenoyl-CoA => 5-Methylhex-4-enoyl-CoA. 7-Methyl-3-oxo-6-octenoyl-CoA + CoA <=> 5-Methylhex-4-enoyl-CoA + Acetyl-CoA (R08091, EC 2.3.1.16). Catalysed by acetyl-CoA acyltransferase: Q0Z83_101710.
- (2E)-5-Methylhexa-2,4-dienoyl-CoA => 3-Hydroxy-5-methylhex-4-enoyl-CoA. (2E)-5-Methylhexa-2,4-dienoyl-CoA + H2O <=> 3-Hydroxy-5-methylhex-4-enoyl-CoA (R08093, EC 4.2.1.17). Catalysed by enoyl-CoA hydratase: Q0Z83_098420; 3-hydroxyacyl-CoA dehydrogenase / enoyl-CoA hydratase / 3-hydroxybutyryl-CoA epimerase: Q0Z83_109460.
- 3-Hydroxy-5-methylhex-4-enoyl-CoA => 5-Methyl-3-oxo-4-hexenoyl-CoA. 3-Hydroxy-5-methylhex-4-enoyl-CoA + NAD+ <=> 5-Methyl-3-oxo-4-hexenoyl-CoA + NADH + H+ (R08094, EC 1.1.1.35). Catalysed by 3-hydroxyacyl-CoA dehydrogenase / enoyl-CoA hydratase / 3-hydroxybutyryl-CoA epimerase: Q0Z83_109460.
- 5-Methyl-3-oxo-4-hexenoyl-CoA => 3-Methylcrotonyl-CoA. 5-Methyl-3-oxo-4-hexenoyl-CoA + CoA <=> 3-Methylcrotonyl-CoA + Acetyl-CoA (R08095, EC 2.3.1.16). Catalysed by acetyl-CoA acyltransferase: Q0Z83_101710.
- cis-2-Methyl-5-isopropylhexa-2,5-dienoyl-CoA => 3-Hydroxy-2,6-dimethyl-5-methylene-heptanoyl-CoA. cis-2-Methyl-5-isopropylhexa-2,5-dienoyl-CoA + H2O <=> 3-Hydroxy-2,6-dimethyl-5-methylene-heptanoyl-CoA (R06411, EC 4.2.1.17). Catalysed by enoyl-CoA hydratase: Q0Z83_098420; 3-hydroxyacyl-CoA dehydrogenase / enoyl-CoA hydratase / 3-hydroxybutyryl-CoA epimerase: Q0Z83_109460.
- trans-2-Methyl-5-isopropylhexa-2,5-dienoyl-CoA => 3-Hydroxy-2,6-dimethyl-5-methylene-heptanoyl-CoA. trans-2-Methyl-5-isopropylhexa-2,5-dienoyl-CoA + H2O <=> 3-Hydroxy-2,6-dimethyl-5-methylene-heptanoyl-CoA (R06412, EC 4.2.1.17). Catalysed by enoyl-CoA hydratase: Q0Z83_098420; 3-hydroxyacyl-CoA dehydrogenase / enoyl-CoA hydratase / 3-hydroxybutyryl-CoA epimerase: Q0Z83_109460.

The pathway described above: Pinene, camphor and geraniol degradation - Actinoplanes sichuanensis
KEGG pathway asic00907
Class: Metabolism > Metabolism of terpenoids and polyketides
